AMP biosynthesis via salvage pathway in Rhodinocichla rosea

Class: Purine metabolism. Proteins placed by automatic annotation (unreviewed entries).

Sub-pathway: AMP from adenine
Step 1 of 1: adenine phosphoribosyltransferase (EC 2.4.2.7). Genes: Aprt (RHOROS_R02502, A0A7K8S097)
  AMP + diphosphate = 5-phospho-alpha-D-ribose 1-diphosphate + adenine [RHEA:16609]

Sub-pathway: AMP from adenosine
Step 1 of 1: adenosine kinase (EC 2.7.1.20). Genes: Adk (RHOROS_R10666, A0A7K8RCI4)
  adenosine + ATP = AMP + ADP + H(+) [RHEA:20824]
